L-arginine biosynthesis in Allosphingosinicella humi

Class: Amino-acid biosynthesis. Proteins placed by automatic annotation (unreviewed entries).

Sub-pathway: N(2)-acetyl-L-ornithine from L-glutamate
Step 1 of 4: amino-acid N-acetyltransferase (EC 2.3.1.1); glutamate N-acetyltransferase (EC 2.3.1.35). Genes: argJ (DF286_08285, A0A2U2J3E4)
  L-glutamate + acetyl-CoA = N-acetyl-L-glutamate + CoA + H(+) [RHEA:24292]
  N(2)-acetyl-L-ornithine + L-glutamate = N-acetyl-L-glutamate + L-ornithine [RHEA:15349]
Step 2 of 4: acetylglutamate kinase (EC 2.7.2.8). Genes: argB (DF286_08290, A0A2U2J3F8)
  N-acetyl-L-glutamate + ATP = N-acetyl-L-glutamyl 5-phosphate + ADP [RHEA:14629]
Step 3 of 4: N-acetyl-gamma-glutamyl-phosphate reductase (EC 1.2.1.38). Genes: argC (DF286_08280, A0A2U2J6F9)
  N-acetyl-L-glutamate 5-semialdehyde + phosphate + NADP(+) = N-acetyl-L-glutamyl 5-phosphate + NADPH + H(+) [RHEA:21588]
Step 4 of 4: acetylornithine transaminase (EC 2.6.1.11). Genes: argD (DF286_10530, A0A2U2J4H9)
  N(2)-acetyl-L-ornithine + 2-oxoglutarate = N-acetyl-L-glutamate 5-semialdehyde + L-glutamate [RHEA:18049]

Sub-pathway: carbamoyl phosphate from bicarbonate
Step 1 of 1: carbamoyl-phosphate synthase (glutamine-hydrolyzing) (EC 6.3.5.5). Genes: carA (DF286_14115, A0A2U2IYZ9)
  hydrogencarbonate + L-glutamine + 2 ATP + H2O = carbamoyl phosphate + L-glutamate + 2 ADP + phosphate + 2 H(+) [RHEA:18633]
  L-glutamine + H2O = L-glutamate + NH4(+) [RHEA:15889]
Step 1 of 1: carbamoyl-phosphate synthase (glutamine-hydrolyzing) (EC 6.3.5.5); carbamoyl-phosphate synthase (ammonia) (EC 6.3.4.16). Genes: carB (DF286_14105, A0A2U2IYU9)
  hydrogencarbonate + L-glutamine + 2 ATP + H2O = carbamoyl phosphate + L-glutamate + 2 ADP + phosphate + 2 H(+) [RHEA:18633]
  hydrogencarbonate + NH4(+) + 2 ATP = carbamoyl phosphate + 2 ADP + phosphate + 2 H(+) [RHEA:18029]

Sub-pathway: L-arginine from L-ornithine and carbamoyl phosphate
Step 2 of 3: argininosuccinate synthase (EC 6.3.4.5). Genes: argG (DF286_08305, A0A2U2J3F9)
  L-citrulline + L-aspartate + ATP = 2-(N(omega)-L-arginino)succinate + AMP + diphosphate + H(+) [RHEA:10932]
Step 3 of 3: argininosuccinate lyase (EC 4.3.2.1). Genes: argH (DF286_05745, A0A2U2J285)
  2-(N(omega)-L-arginino)succinate = fumarate + L-arginine [RHEA:24020]

Not placed at a step:
Other members. Genes: argR (DF286_08300, A0A2U2J3E5)
